Thiamine metabolism - Pleionea litopenaei
KEGG pathway plei00730
Organism: Pleionea litopenaei (Prokaryotes > Bacteria > other Gammaproteobacteria > Pleionea)
Genes are placed on KEGG's reference pathway by orthology. The organism may not use every step.
Class: Metabolism > Metabolism of cofactors and vitamins

Thiamine biosynthesis, prokaryotes, AIR (+ DXP/glycine) => TMP/TPP (module M00895, partly present):
Step 1: Sulfur-carrier protein => Adenylyl-[sulfur-carrier protein]. Reaction R07459. No gene is listed for this step.
Step 2: Adenylyl-[sulfur-carrier protein] => Thiocarboxy-[sulfur-carrier protein]. [Enzyme]-S-sulfanylcysteine + Adenylyl-[sulfur-carrier protein] + Reduced acceptor <=> AMP + Thiocarboxy-[sulfur-carrier protein] + [Enzyme]-cysteine + Acceptor (R07461, EC 2.8.1.4). Catalysed by tRNA uracil 4-sulfurtransferase: thiI (Q9312_05590).
Step 3: New starting compound: Glycine => Iminoglycine. Glycine + Oxygen <=> Iminoglycine + Hydrogen peroxide (R07463, EC 1.4.3.19). Catalysed by glycine oxidase: thiO (Q9312_18580).
Step 4: 1-Deoxy-D-xylulose 5-phosphate + Iminoglycine + Thiocarboxy-[sulfur-carrier protein] => 2-[(2R,5Z)-2-Carboxy-4-methylthiazol-5(2H)-ylidene]ethyl phosphate. 1-Deoxy-D-xylulose 5-phosphate + Iminoglycine + Thiocarboxy-[sulfur-carrier protein] <=> 2-[(2R,5Z)-2-Carboxy-4-methylthiazol-5(2H)-ylidene]ethyl phosphate + Sulfur-carrier protein + 2 H2O (R10247, EC 2.8.1.10). Catalysed by thiazole synthase: Q9312_18570.
Step 5: 2-[(2R,5Z)-2-Carboxy-4-methylthiazol-5(2H)-ylidene]ethyl phosphate => 2-(2-Carboxy-4-methylthiazol-5-yl)ethyl phosphate. Reaction R09977. No gene is listed for this step.
Step 6: New starting compound: Aminoimidazole ribotide => 4-Amino-2-methyl-5-(phosphooxymethyl)pyrimidine. Aminoimidazole ribotide + S-Adenosyl-L-methionine <=> 4-Amino-2-methyl-5-(phosphooxymethyl)pyrimidine + 5'-Deoxyadenosine + L-Methionine + Formate + CO (R03472, EC 4.1.99.17). Catalysed by phosphomethylpyrimidine synthase: thiC (Q9312_18585).
Step 7: 4-Amino-2-methyl-5-(phosphooxymethyl)pyrimidine => 4-Amino-5-hydroxymethyl-2-methylpyrimidine diphosphate. ATP + 4-Amino-2-methyl-5-(phosphooxymethyl)pyrimidine <=> ADP + 4-Amino-5-hydroxymethyl-2-methylpyrimidine diphosphate (R04509, EC 2.7.4.7). Catalysed by hydroxymethylpyrimidine kinase / phosphomethylpyrimidine kinase / thiamine-phosphate diphosphorylase: thiE (Q9312_18565).
Step 8: 4-Amino-5-hydroxymethyl-2-methylpyrimidine diphosphate + 2-(2-Carboxy-4-methylthiazol-5-yl)ethyl phosphate => Thiamin monophosphate. 4-Amino-5-hydroxymethyl-2-methylpyrimidine diphosphate + 2-(2-Carboxy-4-methylthiazol-5-yl)ethyl phosphate <=> Thiamin monophosphate + Diphosphate + CO2 (R10712, EC 2.5.1.3). Catalysed by hydroxymethylpyrimidine kinase / phosphomethylpyrimidine kinase / thiamine-phosphate diphosphorylase: thiE.
Step 9: Thiamin monophosphate => Thiamin diphosphate. ATP + Thiamin monophosphate <=> ADP + Thiamin diphosphate (R00617, EC 2.7.4.16). Catalysed by thiamine-monophosphate kinase: thiL (Q9312_15745).

Thiamine salvage pathway, HMP/HET => TMP (module M00899, partly present):
Step 1: 5-(2-Hydroxyethyl)-4-methylthiazole => 4-Methyl-5-(2-phosphooxyethyl)thiazole. Reaction R04448. No gene is listed for this step.
Step 2: New starting compound: 4-Amino-5-hydroxymethyl-2-methylpyrimidine => 4-Amino-2-methyl-5-(phosphooxymethyl)pyrimidine. ATP + 4-Amino-5-hydroxymethyl-2-methylpyrimidine <=> ADP + 4-Amino-2-methyl-5-(phosphooxymethyl)pyrimidine (R03471, EC 2.7.1.49). Catalysed by hydroxymethylpyrimidine kinase / phosphomethylpyrimidine kinase / thiamine-phosphate diphosphorylase: thiE.
Step 3: 4-Amino-2-methyl-5-(phosphooxymethyl)pyrimidine => 4-Amino-5-hydroxymethyl-2-methylpyrimidine diphosphate. Reaction R04509 (thiE), as in step 7 of module M00895.
Step 4: 4-Amino-5-hydroxymethyl-2-methylpyrimidine diphosphate + 4-Methyl-5-(2-phosphooxyethyl)thiazole => Thiamin monophosphate. 4-Amino-5-hydroxymethyl-2-methylpyrimidine diphosphate + 4-Methyl-5-(2-phosphooxyethyl)thiazole <=> Diphosphate + Thiamin monophosphate (R03223, EC 2.5.1.3). Catalysed by hydroxymethylpyrimidine kinase / phosphomethylpyrimidine kinase / thiamine-phosphate diphosphorylase: thiE.

Further reactions:
* Thiamin monophosphate => Thiamine. Thiamin monophosphate + H2O <=> Thiamine + Orthophosphate (R02135, EC 3.1.3.1, 3.1.3.100). Catalysed by alkaline phosphatase: Q9312_14485; ribosome biogenesis GTPase / thiamine phosphate phosphatase: rsgA (Q9312_08785), rsgA (Q9312_12525).
* Thiamin diphosphate => Thiamin monophosphate. Thiamin diphosphate + H2O <=> Thiamin monophosphate + Orthophosphate (R00615, EC 3.6.1.-). Catalysed by ribosome biogenesis GTPase / thiamine phosphate phosphatase: rsgA.
* Thiamin diphosphate => Thiamin triphosphate. Thiamin diphosphate + ADP <=> Thiamin triphosphate + AMP (R11319, EC 2.7.4.3). Catalysed by adenylate kinase: adk (Q9312_04495).
* D-Glyceraldehyde 3-phosphate + Pyruvate => 1-Deoxy-D-xylulose 5-phosphate. Pyruvate + D-Glyceraldehyde 3-phosphate <=> 1-Deoxy-D-xylulose 5-phosphate + CO2 (R05636, EC 2.2.1.7). Catalysed by 1-deoxy-D-xylulose-5-phosphate synthase: dxs (Q9312_15765).
* [Enzyme]-cysteine + L-Cysteine => [Enzyme]-S-sulfanylcysteine. [Enzyme]-cysteine + L-Cysteine <=> [Enzyme]-S-sulfanylcysteine + L-Alanine (R07460, EC 2.8.1.7). Catalysed by cysteine desulfurase: Q9312_01475.

Compounds on the reference map, across all species:
NAD+; Pyridoxal phosphate; Pyruvate; Glycine; Thiamin diphosphate; L-Tyrosine; L-Cysteine; D-Glyceraldehyde 3-phosphate; Thiamine; Thiamin monophosphate; 4-Amino-5-hydroxymethyl-2-methylpyrimidine; Thiamine acetic acid; Thiamin triphosphate; Aminoimidazole ribotide; 5-(2-Hydroxyethyl)-4-methylthiazole; 4-Methyl-5-(2-phosphooxyethyl)thiazole; 4-Amino-2-methyl-5-(phosphooxymethyl)pyrimidine; 4-Amino-5-hydroxymethyl-2-methylpyrimidine diphosphate; Thiamine aldehyde; 1-Deoxy-D-xylulose 5-phosphate; Iminoglycine; Sulfur-carrier protein; [Enzyme]-cysteine; [Enzyme]-S-sulfanylcysteine; Adenylyl-[sulfur-carrier protein]; Thiocarboxy-[sulfur-carrier protein]; N-Formyl-4-amino-5-aminomethyl-2-methylpyrimidine; 2-[(2R,5Z)-2-Carboxy-4-methylthiazol-5(2H)-ylidene]ethyl phosphate; 2-(2-Carboxy-4-methylthiazol-5-yl)ethyl phosphate; 4-Amino-5-aminomethyl-2-methylpyrimidine; ADP-5-ethyl-4-methylthiazole-2-carboxylate

Related pathways:
* Glycolysis / Gluconeogenesis; Purine metabolism; Glycine, serine and threonine metabolism; Cysteine and methionine metabolism; Phenylalanine, tyrosine and tryptophan biosynthesis; Vitamin B6 metabolism
